Pathway: Glycine, serine and threonine metabolism - Lycorma delicatula (spotted lanternfly)
KEGG pathway lda00260
Organism: Lycorma delicatula (spotted lanternfly) (Eukaryotes > Animals > Insects > other Insecta)
The steps and any description are KEGG's general ones. This genome's genes are matched to them by orthology.
Only part of this genome's gene assignments is listed here.
Class: Metabolism > Amino acid metabolism

Serine is derived from 3-phospho-D-glycerate, an intermediate of glycolysis, and glycine is derived from serine. Threonine is an essential amino acid, which animals cannot synthesize. In bacteria and plants, threonine is derived from aspartate.

Serine biosynthesis, glycerate-3P => serine (module M00020, complete in this genome):
1) 3-Phospho-D-glycerate <=> 3-Phosphonooxypyruvate. 3-Phospho-D-glycerate + NAD+ <=> 3-Phosphonooxypyruvate + NADH + H+ (R01513, EC 1.1.1.95). Catalysed by D-3-phosphoglycerate dehydrogenase / 2-oxoglutarate reductase: 142319720.
2) 3-Phosphonooxypyruvate <=> O-Phospho-L-serine. O-Phospho-L-serine + 2-Oxoglutarate <=> 3-Phosphonooxypyruvate + L-Glutamate (R04173, EC 2.6.1.52). Catalysed by phosphoserine aminotransferase: 142329907.
3) O-Phospho-L-serine => L-Serine. O-Phospho-L-serine + H2O <=> L-Serine + Orthophosphate (R00582, EC 3.1.3.3). Catalysed by phosphoserine phosphatase: aay (142324244).

Glycine cleavage system (module M00621, partly present):
1) Glycine + Lipoylprotein => [Protein]-S8-aminomethyldihydrolipoyllysine + CO2. Reaction R03425.
2) [Protein]-S8-aminomethyldihydrolipoyllysine + Tetrahydrofolate <=> Dihydrolipoylprotein + 5,10-Methylenetetrahydrofolate + Ammonia (R04125, EC 2.1.2.10). Catalysed by glycine cleavage system T protein (aminomethyltransferase): 142331081.
3) Dihydrolipoylprotein => Lipoylprotein. Dihydrolipoylprotein + NAD+ <=> Lipoylprotein + NADH + H+ (R03815, EC 1.8.1.4). Catalysed by dihydrolipoyl dehydrogenase: 142333441.
4) From the substrate of step 2: Glycine + Tetrahydrofolate => Ammonia + 5,10-Methylenetetrahydrofolate. Glycine + Tetrahydrofolate + NAD+ <=> 5,10-Methylenetetrahydrofolate + Ammonia + CO2 + NADH + H+ (R01221, EC 1.4.1.27). Catalysed by dihydrolipoyl dehydrogenase: 142333441; glycine cleavage system T protein (aminomethyltransferase): 142331081; glycine cleavage system H protein: ppl (142329146).

Further reactions:
L-Serine => Pyruvate. L-Serine <=> Pyruvate + Ammonia (R00220, EC 4.3.1.17, 4.3.1.19). Catalysed by threonine dehydratase: Srr (142323188); L-serine/L-threonine ammonia-lyase: 142323321.
Sarcosine => Glycine. Sarcosine + Tetrahydrofolate + Electron-transferring flavoprotein <=> Glycine + 5,10-Methylenetetrahydrofolate + Reduced electron-transferring flavoprotein (R00611, EC 1.5.8.3). Catalysed by sarcosine dehydrogenase: Sardh (142328248).
L-Serine + L-Homocysteine => L-Cystathionine. L-Serine + L-Homocysteine <=> L-Cystathionine + H2O (R01290, EC 4.2.1.22). Catalysed by cystathionine beta-synthase: Cbs (142324857).
Betaine aldehyde => Betaine. Betaine aldehyde + NAD+ + H2O <=> Betaine + NADH + 2 H+ (R02565, EC 1.2.1.8). Catalysed by aldehyde dehydrogenase family 7 member A1: Aldh7A1 (142323785).
Betaine aldehyde => Betaine. Betaine aldehyde + NADP+ + H2O <=> Betaine + NADPH + 2 H+ (R02566, EC 1.2.1.8). Catalysed by aldehyde dehydrogenase family 7 member A1: Aldh7A1.
L-Threonine <=> Glycine. L-Threonine <=> Glycine + Acetaldehyde (R00751, EC 4.1.2.48). Catalysed by threonine aldolase: 142329673.
Glycine <=> Glyoxylate. Glycine + 2-Oxoglutarate <=> Glyoxylate + L-Glutamate (R00372, EC 2.6.1.44). Catalysed by alanine-glyoxylate transaminase / (R)-3-amino-2-methylpropionate-pyruvate transaminase: 142326706.
Glycine => 5-Aminolevulinate. Succinyl-CoA + Glycine <=> 5-Aminolevulinate + CoA + CO2 (R00830, EC 2.3.1.37). Catalysed by 5-aminolevulinate synthase: Alas (142323119).
Glycine <=> L-Allothreonine. L-Allothreonine <=> Glycine + Acetaldehyde (R06171, EC 4.1.2.48). Catalysed by threonine aldolase: 142329673.
L-Threonine => 2-Oxobutanoate. L-Threonine <=> 2-Oxobutanoate + Ammonia (R00996, EC 4.3.1.19). Catalysed by threonine dehydratase: Srr; L-serine/L-threonine ammonia-lyase: 142323321.
L-Serine => L-Cysteine. L-Serine + Hydrogen sulfide <=> L-Cysteine + H2O (R00891, EC 4.2.1.22). Catalysed by cystathionine beta-synthase: Cbs.
D-Glycerate => 2-Phospho-D-glycerate. D-Glycerate + ATP <=> 2-Phospho-D-glycerate + ADP (R08572, EC 2.7.1.165). Catalysed by glycerate 2-kinase: 142321284.
2-Phospho-D-glycerate <=> 3-Phospho-D-glycerate (R01518, EC 5.4.2.11). Catalysed by 2,3-bisphosphoglycerate-dependent phosphoglycerate mutase: 142324438, Pglym78 (142324973).

Modules complete in this genome:
Serine biosynthesis, glycerate-3P => serine (M00020)
